A KEGG organism pathway
Organism: Niallia tiangongensis (Prokaryotes > Bacteria > Bacilli > Niallia)
Genes are placed on KEGG's reference pathway by orthology. The organism may not use every step.

[Reactions]
  Acrylamide => Acrylic acid. Acrylic acid + Ammonia <=> Acrylamide + H2O (R05551, EC 3.5.1.4). Catalysed by amidase: AB3U99_08185, AB3U99_17640, AB3U99_21675.
  3-Vinylcatechol => 2-Hydroxy-6-oxoocta-2,4,7-trienoate. 3-Vinylcatechol + Oxygen <=> 2-Hydroxy-6-oxoocta-2,4,7-trienoate (R05404, EC 1.13.11.2). Catalysed by catechol 2,3-dioxygenase: AB3U99_03225.
  2-Phenylacetamide => Phenylacetic acid. 2-Phenylacetamide + H2O <=> Phenylacetic acid + Ammonia (R02540, EC 3.5.1.4). Catalysed by amidase: AB3U99_08185, AB3U99_17640, AB3U99_21675.

The pathway described above: Styrene degradation - Niallia tiangongensis
KEGG pathway ntgc00643
Class: Metabolism > Xenobiotics biodegradation and metabolism
